L-methionine biosynthesis via de novo pathway in Glaesserella australis

Class: Amino-acid biosynthesis. Proteins placed by automatic annotation (unreviewed entries).

Sub-pathway: L-homoserine from L-aspartate
Step 1 of 3: aspartate kinase (EC 2.7.2.4). Genes: C5N92_01840 (A0A328C054)
  L-aspartate + ATP = 4-phospho-L-aspartate + ADP [RHEA:23776]
Step 1 of 3: aspartate kinase (EC 2.7.2.4); homoserine dehydrogenase (EC 1.1.1.3). Genes: C5N92_00920 (A0A328C1E5)
  L-aspartate + ATP = 4-phospho-L-aspartate + ADP [RHEA:23776]
  L-homoserine + NAD(+) = L-aspartate 4-semialdehyde + NADH + H(+) [RHEA:15757]
  L-homoserine + NADP(+) = L-aspartate 4-semialdehyde + NADPH + H(+) [RHEA:15761]
Step 2 of 3: aspartate-semialdehyde dehydrogenase (EC 1.2.1.11). Genes: asd (C5N92_05775, A0A328BXH9)
  L-aspartate 4-semialdehyde + phosphate + NADP(+) = 4-phospho-L-aspartate + NADPH + H(+) [RHEA:24284]

Sub-pathway: L-methionine from L-homocysteine (MetE route)
Step 1 of 1: 5-methyltetrahydropteroyltriglutamate--homocysteine S-methyltransferase (EC 2.1.1.14). Genes: metE (C5N92_09140, A0A328BYX8)
  5-methyltetrahydropteroyltri-L-glutamate + L-homocysteine = tetrahydropteroyltri-L-glutamate + L-methionine [RHEA:21196]

Sub-pathway: L-methionine from L-homocysteine (MetH route)
Step 1 of 1: methionine synthase (EC 2.1.1.13). Genes: C5N92_09005 (A0A328BVK4)
  (6S)-5-methyl-5,6,7,8-tetrahydrofolate + L-homocysteine = (6S)-5,6,7,8-tetrahydrofolate + L-methionine [RHEA:11172]

Sub-pathway: O-acetyl-L-homoserine from L-homoserine
Step 1 of 1: homoserine O-acetyltransferase (EC 2.3.1.31). Genes: metXA (C5N92_09040, A0A328C1H4)
  L-homoserine + acetyl-CoA = O-acetyl-L-homoserine + CoA [RHEA:13701]
